A KEGG organism pathway
Organism: Rhipicephalus sanguineus (brown dog tick) (Eukaryotes > Animals > other Arthropods > Chelicerates)
The steps and any description are KEGG's general ones. This genome's genes are matched to them by orthology.

[Reaction sequence 1]
(1) Pyruvate + Thiamin diphosphate => 2-(alpha-Hydroxyethyl)thiamine diphosphate. Pyruvate + Thiamin diphosphate <=> 2-(alpha-Hydroxyethyl)thiamine diphosphate + CO2 (R00014, EC 1.2.4.1). Catalysed by pyruvate dehydrogenase E1 component subunit alpha: 119396225; pyruvate dehydrogenase E1 component subunit beta: Pdhb (119389767).
(2) 2-(alpha-Hydroxyethyl)thiamine diphosphate + Enzyme N6-(lipoyl)lysine <=> [Dihydrolipoyllysine-residue acetyltransferase] S-acetyldihydrolipoyllysine + Thiamin diphosphate (R03270, EC 1.2.4.1). Catalysed by pyruvate dehydrogenase E1 component subunit alpha: 119396225; pyruvate dehydrogenase E1 component subunit beta: Pdhb.
(3) [Dihydrolipoyllysine-residue acetyltransferase] S-acetyldihydrolipoyllysine => Acetyl-CoA + Enzyme N6-(dihydrolipoyl)lysine. Acetyl-CoA + Enzyme N6-(dihydrolipoyl)lysine <=> CoA + [Dihydrolipoyllysine-residue acetyltransferase] S-acetyldihydrolipoyllysine (R02569, EC 2.3.1.12). Catalysed by pyruvate dehydrogenase E2 component (dihydrolipoyllysine-residue acetyltransferase): muc (119383166).
* Alternative to steps 1-3: Pyruvate => Acetyl-CoA. Pyruvate + CoA + NAD+ <=> Acetyl-CoA + CO2 + NADH + H+ (R00209, EC 1.2.1.104). Catalysed by pyruvate dehydrogenase E1 component subunit alpha: 119396225; pyruvate dehydrogenase E1 component subunit beta: Pdhb; dihydrolipoyl dehydrogenase: 119396532; pyruvate dehydrogenase E2 component (dihydrolipoyllysine-residue acetyltransferase): muc.
(4) Enzyme N6-(dihydrolipoyl)lysine <=> Enzyme N6-(lipoyl)lysine. Enzyme N6-(dihydrolipoyl)lysine + NAD+ <=> Enzyme N6-(lipoyl)lysine + NADH + H+ (R07618, EC 1.8.1.4). Catalysed by dihydrolipoyl dehydrogenase: 119396532.

[Reaction sequence 2]
(1) Glycine + Lipoylprotein <=> [Protein]-S8-aminomethyldihydrolipoyllysine + CO2 (R03425, EC 1.4.4.2). Catalysed by glycine cleavage system P protein (glycine dehydrogenase): 119405269.
(2) [Protein]-S8-aminomethyldihydrolipoyllysine + Tetrahydrofolate <=> Dihydrolipoylprotein + 5,10-Methylenetetrahydrofolate + Ammonia (R04125, EC 2.1.2.10). Catalysed by glycine cleavage system T protein (aminomethyltransferase): 119406851.
(3) Dihydrolipoylprotein <=> Lipoylprotein. Dihydrolipoylprotein + NAD+ <=> Lipoylprotein + NADH + H+ (R03815, EC 1.8.1.4). Catalysed by dihydrolipoyl dehydrogenase: 119396532.
(4) From the substrate of step 2: Glycine + Tetrahydrofolate => Ammonia + 5,10-Methylenetetrahydrofolate. Glycine + Tetrahydrofolate + NAD+ <=> 5,10-Methylenetetrahydrofolate + Ammonia + CO2 + NADH + H+ (R01221, EC 1.4.1.27). Catalysed by glycine cleavage system P protein (glycine dehydrogenase): 119405269; dihydrolipoyl dehydrogenase: 119396532; glycine cleavage system T protein (aminomethyltransferase): 119406851; glycine cleavage system H protein: ppl (119374221).

[Reaction sequence 3 (genes listed for only part of it)]
(1) Octanoyl-[acp] => [Lipoyl-carrier protein E2]-N6-octanoyl-L-lysine. Octanoyl-[acp] + Lipoyl-carrier protein E2 <=> [Lipoyl-carrier protein E2]-N6-octanoyl-L-lysine + Acyl-carrier protein (R12427, EC 2.3.1.181). Catalysed by lipoyltransferase 1: Lipt1 (119375619).
(2) [Lipoyl-carrier protein E2]-N6-octanoyl-L-lysine => Enzyme N6-(dihydrolipoyl)lysine. [Lipoyl-carrier protein E2]-N6-octanoyl-L-lysine + [Fe-S] cluster scaffold protein carrying a [4Fe-4S]2+ cluster + 2 S-Adenosyl-L-methionine + 2 Reduced [2Fe-2S] ferredoxin + 8 H+ <=> Enzyme N6-(dihydrolipoyl)lysine + [Fe-S] cluster scaffold protein + 2 Hydrogen sulfide + 4 Fe2+ + 2 L-Methionine + 2 5'-Deoxyadenosine + 2 Oxidized [2Fe-2S] ferredoxin (R12423, EC 2.8.1.8). Catalysed by lipoyl synthase: Las (119382474).
(3) From the substrate of step 1: Octanoyl-[acp] => [Glycine cleavage system H]-N6-octanoyl-L-lysine. Reaction R12428. No gene is listed for this step.
(4) [Glycine cleavage system H]-N6-octanoyl-L-lysine => Dihydrolipoylprotein. [Glycine cleavage system H]-N6-octanoyl-L-lysine + [Fe-S] cluster scaffold protein carrying a [4Fe-4S]2+ cluster + 2 S-Adenosyl-L-methionine + 2 Reduced [2Fe-2S] ferredoxin + 8 H+ <=> Dihydrolipoylprotein + [Fe-S] cluster scaffold protein + 2 Hydrogen sulfide + 4 Fe2+ + 2 L-Methionine + 2 5'-Deoxyadenosine + 2 Oxidized [2Fe-2S] ferredoxin (R12424, EC 2.8.1.8). Catalysed by lipoyl synthase: Las.

[Further reactions]
* Dihydrolipoylprotein => Enzyme N6-(dihydrolipoyl)lysine. Dihydrolipoylprotein + Lipoyl-carrier protein E2 <=> Glycine cleavage system H + Enzyme N6-(dihydrolipoyl)lysine (R12432, EC 2.3.1.204). Catalysed by lipoyltransferase 1: Lipt1.
* Links Enzyme N6-(dihydrolipoyl)lysine + 2-Methylpropanoyl-CoA and [Dihydrolipoyllysine-residue (2-methylpropanoyl)transferase] S-(2-methylpropanoyl)dihydrolipoyllysine. 2-Methylpropanoyl-CoA + Enzyme N6-(dihydrolipoyl)lysine <=> CoA + [Dihydrolipoyllysine-residue (2-methylpropanoyl)transferase] S-(2-methylpropanoyl)dihydrolipoyllysine (R02662, EC 2.3.1.168). Catalysed by 2-oxoisovalerate dehydrogenase E2 component (dihydrolipoyl transacylase): 119378651, 119404662.
* Links Enzyme N6-(dihydrolipoyl)lysine + (S)-2-Methylbutanoyl-CoA and [Dihydrolipoyllysine-residue (2-methylpropanoyl)transferase] S-(2-methylbutanoyl)dihydrolipoyllysine. (S)-2-Methylbutanoyl-CoA + Enzyme N6-(dihydrolipoyl)lysine <=> CoA + [Dihydrolipoyllysine-residue (2-methylpropanoyl)transferase] S-(2-methylbutanoyl)dihydrolipoyllysine (R03174, EC 2.3.1.168). Catalysed by 2-oxoisovalerate dehydrogenase E2 component (dihydrolipoyl transacylase): 119378651, 119404662.
* Links Enzyme N6-(dihydrolipoyl)lysine + 3-Methylbutanoyl-CoA and [Dihydrolipoyllysine-residue (2-methylpropanoyl)transferase] S-(3-methylbutanoyl)dihydrolipoyllysine. 3-Methylbutanoyl-CoA + Enzyme N6-(dihydrolipoyl)lysine <=> CoA + [Dihydrolipoyllysine-residue (2-methylpropanoyl)transferase] S-(3-methylbutanoyl)dihydrolipoyllysine (R04097, EC 2.3.1.168). Catalysed by 2-oxoisovalerate dehydrogenase E2 component (dihydrolipoyl transacylase): 119378651, 119404662.
* 2-Oxoglutarate + Thiamin diphosphate => 3-Carboxy-1-hydroxypropyl-ThPP. 2-Oxoglutarate + Thiamin diphosphate <=> 3-Carboxy-1-hydroxypropyl-ThPP + CO2 (R00621, EC 1.2.4.2). Catalysed by 2-oxoglutarate dehydrogenase E1 component: Nc73EF (119390243).
* 3-Carboxy-1-hydroxypropyl-ThPP + Enzyme N6-(lipoyl)lysine <=> [Dihydrolipoyllysine-residue succinyltransferase] S-succinyldihydrolipoyllysine + Thiamin diphosphate (R03316, EC 1.2.4.2). Catalysed by 2-oxoglutarate dehydrogenase E1 component: Nc73EF.
* Links Thiamin diphosphate + 3-Methyl-2-oxobutanoic acid and 2-Methyl-1-hydroxypropyl-ThPP. 3-Methyl-2-oxobutanoic acid + Thiamin diphosphate <=> 2-Methyl-1-hydroxypropyl-ThPP + CO2 (R07599, EC 1.2.4.4). Catalysed by 2-oxoisovalerate dehydrogenase E1 component subunit alpha: BckdhA (119374038), 119374040; 2-oxoisovalerate dehydrogenase E1 component subunit beta: BckdhB (119396917).
* Links 2-Methyl-1-hydroxypropyl-ThPP + Enzyme N6-(lipoyl)lysine and Thiamin diphosphate + [Dihydrolipoyllysine-residue (2-methylpropanoyl)transferase] S-(2-methylpropanoyl)dihydrolipoyllysine. 2-Methyl-1-hydroxypropyl-ThPP + Enzyme N6-(lipoyl)lysine <=> [Dihydrolipoyllysine-residue (2-methylpropanoyl)transferase] S-(2-methylpropanoyl)dihydrolipoyllysine + Thiamin diphosphate (R07600, EC 1.2.4.4). Catalysed by 2-oxoisovalerate dehydrogenase E1 component subunit alpha: BckdhA, 119374040; 2-oxoisovalerate dehydrogenase E1 component subunit beta: BckdhB.
* Links Thiamin diphosphate + 4-Methyl-2-oxopentanoate and 3-Methyl-1-hydroxybutyl-ThPP. 4-Methyl-2-oxopentanoate + Thiamin diphosphate <=> 3-Methyl-1-hydroxybutyl-ThPP + CO2 (R07601, EC 1.2.4.4). Catalysed by 2-oxoisovalerate dehydrogenase E1 component subunit alpha: BckdhA, 119374040; 2-oxoisovalerate dehydrogenase E1 component subunit beta: BckdhB.
* Links 3-Methyl-1-hydroxybutyl-ThPP + Enzyme N6-(lipoyl)lysine and Thiamin diphosphate + [Dihydrolipoyllysine-residue (2-methylpropanoyl)transferase] S-(3-methylbutanoyl)dihydrolipoyllysine. 3-Methyl-1-hydroxybutyl-ThPP + Enzyme N6-(lipoyl)lysine <=> [Dihydrolipoyllysine-residue (2-methylpropanoyl)transferase] S-(3-methylbutanoyl)dihydrolipoyllysine + Thiamin diphosphate (R07602, EC 1.2.4.4). Catalysed by 2-oxoisovalerate dehydrogenase E1 component subunit alpha: BckdhA, 119374040; 2-oxoisovalerate dehydrogenase E1 component subunit beta: BckdhB.
* Links Thiamin diphosphate + (S)-3-Methyl-2-oxopentanoic acid and 2-Methyl-1-hydroxybutyl-ThPP. (S)-3-Methyl-2-oxopentanoic acid + Thiamin diphosphate <=> 2-Methyl-1-hydroxybutyl-ThPP + CO2 (R07603, EC 1.2.4.4). Catalysed by 2-oxoisovalerate dehydrogenase E1 component subunit alpha: BckdhA, 119374040; 2-oxoisovalerate dehydrogenase E1 component subunit beta: BckdhB.
* Links 2-Methyl-1-hydroxybutyl-ThPP + Enzyme N6-(lipoyl)lysine and Thiamin diphosphate + [Dihydrolipoyllysine-residue (2-methylpropanoyl)transferase] S-(2-methylbutanoyl)dihydrolipoyllysine. 2-Methyl-1-hydroxybutyl-ThPP + Enzyme N6-(lipoyl)lysine <=> [Dihydrolipoyllysine-residue (2-methylpropanoyl)transferase] S-(2-methylbutanoyl)dihydrolipoyllysine + Thiamin diphosphate (R07604, EC 1.2.4.4). Catalysed by 2-oxoisovalerate dehydrogenase E1 component subunit alpha: BckdhA, 119374040; 2-oxoisovalerate dehydrogenase E1 component subunit beta: BckdhB.
* Thiamin diphosphate + 2-Oxoadipate => 4-Carboxy-1-hydroxybutyryl-ThPP. 2-Oxoadipate + Thiamin diphosphate <=> 4-Carboxy-1-hydroxybutyryl-ThPP + CO2 (R13166, EC 1.2.4.-). Catalysed by 2-oxoadipate dehydrogenase E1 component: 119375605.
* 4-Carboxy-1-hydroxybutyryl-ThPP + Enzyme N6-(lipoyl)lysine <=> [Dihydrolipoyllysine-residue succinyltransferase] S-glutaryldihydrolipoyllysine + Thiamin diphosphate (R13167, EC 1.2.4.-). Catalysed by 2-oxoadipate dehydrogenase E1 component: 119375605.
* [Dihydrolipoyllysine-residue succinyltransferase] S-glutaryldihydrolipoyllysine => Enzyme N6-(dihydrolipoyl)lysine + Glutaryl-CoA. Glutaryl-CoA + Enzyme N6-(dihydrolipoyl)lysine <=> CoA + [Dihydrolipoyllysine-residue succinyltransferase] S-glutaryldihydrolipoyllysine (R02571, EC 2.3.1.61). Catalysed by 2-oxoglutarate dehydrogenase E2 component (dihydrolipoamide succinyltransferase): 119374171.
* [Dihydrolipoyllysine-residue succinyltransferase] S-succinyldihydrolipoyllysine => Succinyl-CoA + Enzyme N6-(dihydrolipoyl)lysine. Succinyl-CoA + Enzyme N6-(dihydrolipoyl)lysine <=> CoA + [Dihydrolipoyllysine-residue succinyltransferase] S-succinyldihydrolipoyllysine (R02570, EC 2.3.1.61). Catalysed by 2-oxoglutarate dehydrogenase E2 component (dihydrolipoamide succinyltransferase): 119374171.
* Lipoyl-AMP => Enzyme N6-(lipoyl)lysine. Lipoyl-AMP + Lipoyl-carrier protein E2 <=> Enzyme N6-(lipoyl)lysine + AMP (R12450). Catalysed by lipoyltransferase 1: Lipt1.

The pathway described above: Lipoic acid metabolism - Rhipicephalus sanguineus (brown dog tick)
KEGG pathway rsan00785
Class: Metabolism > Metabolism of cofactors and vitamins

[Modules complete in this genome]
* Glycine cleavage system (M00621)
* Pyruvate oxidation, pyruvate => acetyl-CoA (M00307)
